Regulon: glysoja_029432 targets
Species: Glycine soja
Database: PlantRegMap
Method: promoter motif matches that lie in conserved elements or pass the FunTFBS conservation filter

Targets with a functional binding site (FunTFBS) (76):
glysoja_024323, glysoja_039032, glysoja_008415, glysoja_000428, glysoja_040132, glysoja_031143, glysoja_021290, glysoja_044520, glysoja_021808, glysoja_028578, glysoja_036315, glysoja_001414, glysoja_028255, glysoja_027092, glysoja_021762, glysoja_045565, glysoja_021190, glysoja_046897, glysoja_027834, glysoja_003632, glysoja_003397, glysoja_037632, glysoja_011237, glysoja_008376, glysoja_011017,
glysoja_006343, glysoja_011223, glysoja_021976, glysoja_020945, glysoja_032307, glysoja_049297, glysoja_011485, glysoja_016041, glysoja_022098, glysoja_044052, glysoja_038804, glysoja_044487, glysoja_050045, glysoja_015015, glysoja_015821, glysoja_006986, glysoja_048312, glysoja_005493, glysoja_003517, glysoja_034191, glysoja_025889, glysoja_006095, glysoja_003565, glysoja_040755, glysoja_001370,
glysoja_035898, glysoja_048363, glysoja_000654, glysoja_013013, glysoja_041416, glysoja_002128, glysoja_003794, glysoja_042372, glysoja_031584, glysoja_013025, glysoja_002227, glysoja_048197, glysoja_046123, glysoja_034198, glysoja_000575, glysoja_011412, glysoja_038001, glysoja_017983, glysoja_042750, glysoja_039013, glysoja_049042, glysoja_010976, glysoja_019443, glysoja_037126, glysoja_026214,
glysoja_033324

Targets with a motif in a conserved element (424):
glysoja_033237, glysoja_037723, glysoja_014372, glysoja_041517, glysoja_012032, glysoja_048156, glysoja_006913, glysoja_009699, glysoja_042322, glysoja_035882, glysoja_032728, glysoja_042901, glysoja_017745, glysoja_047270, glysoja_019000, glysoja_036714, glysoja_016503, glysoja_020083, glysoja_016510, glysoja_023409, glysoja_030232, glysoja_049019, glysoja_040065, glysoja_017674, glysoja_024436,
glysoja_020964, glysoja_009333, glysoja_034730, glysoja_023718, glysoja_036996, glysoja_037081, glysoja_005626, glysoja_016044, glysoja_049942, glysoja_026031, glysoja_010501, glysoja_017573, glysoja_025382, glysoja_012796, glysoja_001834, glysoja_002661, glysoja_028046, glysoja_034508, glysoja_009507, glysoja_001621, glysoja_029572, glysoja_001771, glysoja_004907, glysoja_017557, glysoja_011967,
glysoja_048696, glysoja_027304, glysoja_018572, glysoja_000135, glysoja_036319, glysoja_009736, glysoja_016308, glysoja_003678, glysoja_036071, glysoja_000443, glysoja_002166, glysoja_020641, glysoja_011901, glysoja_003485, glysoja_025004, glysoja_017400, glysoja_021799, glysoja_000360, glysoja_014108, glysoja_005923, glysoja_010766, glysoja_040658, glysoja_013097, glysoja_029743, glysoja_028158,
glysoja_022120, glysoja_026918, glysoja_010151, glysoja_009844, glysoja_019525, glysoja_019647, glysoja_043846, glysoja_017566, glysoja_021990, glysoja_043983, glysoja_040350, glysoja_004037, glysoja_044531, glysoja_044730, glysoja_029992, glysoja_023933, glysoja_026333, glysoja_045031, glysoja_006553, glysoja_016325, glysoja_016691, glysoja_002733, glysoja_046979, glysoja_046115, glysoja_032688,
glysoja_043451, glysoja_041685, glysoja_021365, glysoja_015600, glysoja_032949, glysoja_013785, glysoja_017347, glysoja_043619, glysoja_047590, glysoja_004072, glysoja_006204, glysoja_036395, glysoja_002164, glysoja_032572, glysoja_036396, glysoja_004689, glysoja_031355, glysoja_002257, glysoja_034048, glysoja_016917, glysoja_009653, glysoja_035739, glysoja_022437, glysoja_046005, glysoja_015833,
glysoja_001332, glysoja_002258, glysoja_044597, glysoja_028523, glysoja_035787, glysoja_022743, glysoja_001749, glysoja_014599, glysoja_011656, glysoja_002108, glysoja_033314, glysoja_015678, glysoja_039152, glysoja_029207, glysoja_036885, glysoja_011484, glysoja_031540, glysoja_036300, glysoja_033897, glysoja_031370, glysoja_007403, glysoja_023646, glysoja_033806, glysoja_002560, glysoja_032055,
glysoja_033081, glysoja_032514, glysoja_043476, glysoja_036113, glysoja_001877, glysoja_002679, glysoja_045842, glysoja_026862, glysoja_006020, glysoja_012646, glysoja_012916, glysoja_036553, glysoja_022809, glysoja_019390, glysoja_021886, glysoja_020481, glysoja_028180, glysoja_003444, glysoja_029281, glysoja_011640, glysoja_038831, glysoja_017829, glysoja_019511, glysoja_019461, glysoja_028465,
glysoja_045228, glysoja_040200, glysoja_042777, glysoja_044550, glysoja_031476, glysoja_039296, glysoja_043121, glysoja_026933, glysoja_014039, glysoja_028890, glysoja_001032, glysoja_008828, glysoja_026776, glysoja_048626, glysoja_046813, glysoja_039750, glysoja_015798, glysoja_015140, glysoja_049463, glysoja_020079, glysoja_028157, glysoja_044876, glysoja_015780, glysoja_036499, glysoja_032801,
glysoja_002460, glysoja_030003, glysoja_015030, glysoja_000406, glysoja_039062, glysoja_040648, glysoja_012531, glysoja_005740, glysoja_036178, glysoja_014481, glysoja_022810, glysoja_019137, glysoja_007014, glysoja_032769, glysoja_041471, glysoja_003181, glysoja_041470, glysoja_028802, glysoja_022412, glysoja_017433, glysoja_026232, glysoja_026494, glysoja_027533, glysoja_042591, glysoja_042467,
glysoja_047323, glysoja_019865, glysoja_029025, glysoja_009992, glysoja_027282, glysoja_048445, glysoja_035908, glysoja_039136, glysoja_042571, glysoja_017282, glysoja_043638, glysoja_003321, glysoja_013293, glysoja_014235, glysoja_003144, glysoja_039921, glysoja_037834, glysoja_020934, glysoja_044033, glysoja_013830, glysoja_008256, glysoja_021204, glysoja_029481, glysoja_025601, glysoja_031760,
glysoja_011289, glysoja_019648, glysoja_022385, glysoja_029897, glysoja_025913, glysoja_025665, glysoja_037590, glysoja_028208, glysoja_043855, glysoja_034464, glysoja_013239, glysoja_016095, glysoja_015783, glysoja_024666, glysoja_031155, glysoja_002456, glysoja_042160, glysoja_039050, glysoja_031658, glysoja_044967, glysoja_014355, glysoja_046914, glysoja_018003, glysoja_042044, glysoja_007391,
glysoja_005604, glysoja_006619, glysoja_007937, glysoja_046073, glysoja_007054, glysoja_043197, glysoja_022471, glysoja_023368, glysoja_015649, glysoja_019152, glysoja_020213, glysoja_017335, glysoja_008860, glysoja_010654, glysoja_018088, glysoja_019990, glysoja_025371, glysoja_000976, glysoja_003567, glysoja_005788, glysoja_003849, glysoja_024086, glysoja_042528, glysoja_022677, glysoja_006359,
glysoja_016113, glysoja_036745, glysoja_005674, glysoja_004667, glysoja_011541, glysoja_007949, glysoja_002683, glysoja_043355, glysoja_042472, glysoja_014357, glysoja_016118, glysoja_020417, glysoja_014614, glysoja_015712, glysoja_005304, glysoja_008337, glysoja_000017, glysoja_032532, glysoja_017484, glysoja_000632, glysoja_005492, glysoja_009936, glysoja_027261, glysoja_013690, glysoja_012256,
glysoja_025914, glysoja_035718, glysoja_042030, glysoja_015173, glysoja_018856, glysoja_010724, glysoja_022399, glysoja_016288, glysoja_016108, glysoja_011979, glysoja_036656, glysoja_046152, glysoja_031519, glysoja_031180, glysoja_037972, glysoja_020392, glysoja_007805, glysoja_020157, glysoja_028433, glysoja_026766, glysoja_027170, glysoja_009911, glysoja_011763, glysoja_020239, glysoja_007237,
glysoja_034638, glysoja_006801, glysoja_009517, glysoja_033781, glysoja_002848, glysoja_005705, glysoja_003196, glysoja_014568, glysoja_044199, glysoja_026984, glysoja_020646, glysoja_036687, glysoja_015840, glysoja_038095, glysoja_027932, glysoja_039235, glysoja_039549, glysoja_030217, glysoja_016744, glysoja_021117, glysoja_027774, glysoja_035268, glysoja_031847, glysoja_041499, glysoja_008442,
glysoja_016024, glysoja_018298, glysoja_028302, glysoja_000935, glysoja_016304, glysoja_013801, glysoja_041990, glysoja_046495, glysoja_001500, glysoja_020730, glysoja_026467, glysoja_042249, glysoja_001310, glysoja_007956, glysoja_027769, glysoja_003087, glysoja_011216, glysoja_027335, glysoja_048830, glysoja_029070, glysoja_023840, glysoja_041896, glysoja_001944, glysoja_005978, glysoja_011068,
glysoja_042822, glysoja_017796, glysoja_037017, glysoja_032552, glysoja_035707, glysoja_034813, glysoja_046978, glysoja_024945, glysoja_020370, glysoja_001364, glysoja_049448, glysoja_028034, glysoja_023576, glysoja_043437, glysoja_011313, glysoja_028470, glysoja_026842, glysoja_038015, glysoja_008675, glysoja_012585, glysoja_039452, glysoja_009778, glysoja_002493, glysoja_001450
